glycolysis I (from glucose 6-phosphate)

Organism: Setaria italica
Source: SetariaCyc table of 20230103 (computationally predicted pathway/genome database)

Identifier: GLYCOLYSIS
Synonyms: Embden-Meyerhof pathway; Embden-Meyerhof-Parnas pathway; EMP pathway; glycolysis (plastidic)
Pathway class: Glycolysis
Linked pathways: pyruvate -> pyruvate decarboxylation to acetyl CoA -> Amino Acid Biosynthesis; 3-phospho-D-glycerate -> L-serine biosynthesis I; β-D-fructofuranose 6-phosphate -> D-allose degradation -> D-mannose degradation -> D-sorbitol degradation II
Evidence in the reference record: experimental

Summary (from the reference record of this pathway):
General Information: The glycolysis pathway represented here is also known as the 'Embden-Meyerhof-Parnas pathway'. First identified in yeast cells and mammalian tissue, it is now also seen as the 'central' metabolic pathway in plants, and can be found, if at least in part, in all organisms. Glycolysis has evolved as a catabolic anaerobic pathway that fulfills two essential functions: i) it oxidizes hexoses to generate ATP, reductants and pyruvate, and ii) it is an amphibolic pathway (pathway that involves both catabolism and anabolism) because it can reversibly produce hexoses from various low-molecular weight molecules. The ultimate purpose of the pathway is to convert carbon in its reduced form in storage carbohydrates (e.g. glycogen, starch and simpler carbohydrates such as sucrose, D-glucose and D-galactose). In plants, glycolysis is the predominant pathway fueling respiration (see TCA cycle II (plants and fungi)) because, unlike animal mitochondria, plant mitochondria rarely respire fatty acids. In plants, this pathway occurs in two different subcellular locations: the cytosol and plastids, which are the sites of sucrose degradation III (sucrose invertase) and starch degradation I, respectively. Whereas the plastidic glycolysis pathway (this pathway) is identical to the conventional microbial glycolysis, the cytosolic pathway (see glycolysis IV (plant cytosol)) is slightly modified. These pathways can interact with one another though the action of highly selective transporters present in the inner plastid envelope. In chloroplasts in the dark, as well as in plastids of non-photosynthetic tissues, the primary function of glycolysis I (from glucose 6-phosphate) is the degradation of starch to generate carbon skeletons, reductants and ATP for anabolic pathways such as that of fatty acid biosynthesis initiation I via pyruvate decarboxylation to acetyl CoA. In the cytosol, the same products are generated from the degradation of sucrose via glycolysis IV (plant cytosol). In developing oil seeds, phosphoenoylpyruvate derived from glycolysis IV (plant cytosol) is transported from the cytosol to plastids, where it is further converted to pyruvate then acetyl-CoA to fuel fatty acid and oil biosynthesis[PMID 17892448, 17557808]. The pathway starts with β-D-glucose 6-phosphate, which is made available from a variety of sources (in the plant plastids, it results from starch degradation I). The first committed step of glycolysis is the reversible conversion of β-D-glucose 6-phosphate into β-D-fructofuranose 6-phosphate by an hexose phosphate isomerase, which changes the pyranose configuration of glucose into the furanose configuration of fructose. The second step is catalyzed by a phosphofructokinase in the presence of ATP; this step is irreversible (in the cytosol of plants, see sucrose degradation III (sucrose invertase), an alternative enzyme uses diphosphate instead of ATP). The third step is catalyzed by an aldolase which cleaves fructose 1,6-bisphosphate into interconvertable (they are keto-enol tautomers) two three-carbon fragments: D-glyceraldehyde 3-phosphate and dihydroxyacetone phosphate. The interconversion of these tautomers is facilitated by a triose phosphate isomerase. The following reaction, which adds one phosphate residue to D-glyceraldehyde 3-phosphate to form 1,3-bisphospho-D-glycerate, is freely reversible and requires NAD+ and phosphate. The next step releases one molecule of ATP during the conversion of 1,3-bisphospho-D-glycerate into 3-phospho-D-glycerate by a Mg2+-dependent glyceraldehyde-3-phosphate kinase. The next step requires little energy change and leads to the reversible transfer of a phosphate group from the 3- to the 2-hydroxyl group of glycerate, leading to the formation of 2-phospho-D-glycerate. The removal of a molecule of water by an enolase in the presence of Mg2+ converts 2-phospho-D-glycerate into phosphoenolpyruvate (PEP). The final step of glycolysis involves the ketolization of PEP to pyruvate by a pyruvate kinase, leading to the release of a molecule of ATP. Note on the sucrose-starch relationship: Sucrose and starch biosyntheses are compartmentalized. Sucrose is synthesized in the cytosol, whereas starch is produced in the plastids. The two metabolic route intersect however at the level of 3-phospho-D-glycerate, which can be translocated across the chloroplast membrane via a 3PGA/Pi translocator.

Reactions in order:
1. an [HPr protein]-Nπ-phospho-L-histidine [in] + D-glucopyranose [out] => D-glucopyranose 6-phosphate [in] + an [HPr]-L-histidine [in] (EC 2.7.1.199; TRANS-RXN-157; location: inner membrane (sensu Gram-negative Bacteria))
   no enzyme is linked to this step in the database
2. α-D-glucose 6-phosphate <=> β-D-fructofuranose 6-phosphate (EC 5.3.1.9; PGLUCISOM-RXN)
   enzyme: glucose-6-phosphate isomerase, encoded by Seita.9G071300, Seita.2G235900
3. ATP + β-D-fructofuranose 6-phosphate => H+ + ADP + β-D-fructofuranose 1,6-bisphosphate (EC 2.7.1.11; 6PFRUCTPHOS-RXN)
   enzyme: 6-phosphofructokinase, encoded by Seita.5G311000, Seita.5G069900, Seita.5G135500, Seita.9G258900, Seita.6G161700, Seita.7G132000, Seita.4G072300, Seita.3G172400, Seita.3G111200, Seita.2G205000
4. β-D-fructofuranose 1,6-bisphosphate <=> glycerone phosphate + D-glyceraldehyde 3-phosphate (EC 4.1.2.13; F16ALDOLASE-RXN)
   enzyme: fructose-bisphosphate aldolase, encoded by Seita.5G419900, Seita.5G079400, Seita.1G160800, Seita.7G286800, Seita.4G220100, Seita.8G050800
5. glycerone phosphate <=> D-glyceraldehyde 3-phosphate (EC 5.3.1.1; TRIOSEPISOMERIZATION-RXN)
   enzyme: triose-phosphate isomerase, encoded by Seita.5G102500, Seita.5G377200, Seita.2G288000
6. D-glyceraldehyde 3-phosphate + phosphate + NAD+ <=> H+ + 3-phospho-D-glyceroyl phosphate + NADH (EC 1.2.1.12; GAPOXNPHOSPHN-RXN)
   enzyme: glyceraldehyde-3-phosphate dehydrogenase, encoded by Seita.5G082000, Seita.9G103100, Seita.1G071600, Seita.1G221800, Seita.6G079600, Seita.4G268700
   follows step 4
7. 3-phospho-D-glyceroyl phosphate + ADP <=> 3-phospho-D-glycerate + ATP (EC 2.7.2.3; PHOSGLYPHOS-RXN)
   enzyme: phosphoglycerate kinase, encoded by Seita.5G349200, Seita.9G239800, Seita.1G073400, Seita.4G267900, Seita.3G192600
8. 3-phospho-D-glycerate <=> 2-phospho-D-glycerate (EC 5.4.2.11; RXN-15513)
   enzyme: phosphoglycerate mutase, encoded by Seita.8G133900, Seita.4G093100, Seita.7G023600, Seita.1G322900
9. 2-phospho-D-glycerate <=> phosphoenolpyruvate + H2O (EC 4.2.1.11; 2PGADEHYDRAT-RXN)
   enzyme: enolase, encoded by Seita.9G458100, Seita.4G025700, Seita.3G306100, Seita.2G191000
10. H+ + phosphoenolpyruvate + ADP => pyruvate + ATP (EC 2.7.1.40; PEPDEPHOS-RXN)
   enzyme: pyruvate kinase, encoded by Seita.5G041600, Seita.5G251700, Seita.9G314300, Seita.9G419300, Seita.9G143700, Seita.9G055900, Seita.7G319500, Seita.3G015600, Seita.8G095900, Seita.8G031400, Seita.8G031600, Seita.2G057100, Seita.2G056100, Seita.2G055600, Seita.2G056700

Alternative and reverse reactions (not steps of the forward route):
- reverse (gluconeogenic) reaction: β-D-fructofuranose 1,6-bisphosphate + H2O => β-D-fructofuranose 6-phosphate + phosphate (EC 3.1.3.11; F16BDEPHOS-RXN; location: periplasm (sensu Gram-negative Bacteria), cytosol)
   enzyme: fructose-1,6-bisphosphatase, encoded by Seita.5G393200, Seita.9G458800, Seita.4G186100, Seita.3G227500
- reverse (gluconeogenic) reaction: H2O + pyruvate + ATP <=> 2 H+ + phosphate + phosphoenolpyruvate + AMP (EC 2.7.9.2; PEPSYNTH-RXN)
   no enzyme is linked to this step in the database
- alternative to step 8: 3-phospho-D-glycerate <=> 2-phospho-D-glycerate (EC 5.4.2.12; 3PGAREARR-RXN)
   enzyme: 2,3-bisphosphoglycerate-independent phosphoglycerate mutase, encoded by Seita.5G359900, Seita.9G416100, Seita.1G315800, Seita.3G345800

Genes (63): Seita.5G393200, Seita.9G458800, Seita.4G186100, Seita.3G227500, Seita.9G071300, Seita.2G235900, Seita.5G311000, Seita.5G069900, Seita.5G135500, Seita.9G258900, Seita.6G161700, Seita.7G132000, Seita.4G072300, Seita.3G172400, Seita.3G111200, Seita.2G205000, Seita.5G419900, Seita.5G079400, Seita.1G160800, Seita.7G286800, Seita.4G220100, Seita.8G050800, Seita.5G102500, Seita.5G377200, Seita.2G288000, Seita.5G082000, Seita.9G103100, Seita.1G071600, Seita.1G221800, Seita.6G079600, Seita.4G268700, Seita.5G349200, Seita.9G239800, Seita.1G073400, Seita.4G267900, Seita.3G192600, Seita.8G133900, Seita.4G093100, Seita.7G023600, Seita.1G322900, Seita.5G359900, Seita.9G416100, Seita.1G315800, Seita.3G345800, Seita.9G458100, Seita.4G025700, Seita.3G306100, Seita.2G191000, Seita.5G041600, Seita.5G251700, Seita.9G314300, Seita.9G419300, Seita.9G143700, Seita.9G055900, Seita.7G319500, Seita.3G015600, Seita.8G095900, Seita.8G031400, Seita.8G031600, Seita.2G057100, Seita.2G056100, Seita.2G055600, Seita.2G056700
